EMBL GEMs Halomonas desiderata SP1: Glutamate metabolism
Organism: Halomonas desiderata SP1
7 reactions and 12 genes.
The model file names no subsystems; reactions are grouped by the subsystem or pathway that their identifiers have in BiGG, VMH, KEGG or MetaCyc, so a group may be only a fragment of its pathway.

1. Glutaminase, EC 6.3.5.5
   L-Glutamine + H2O => L-Glutamate + Ammonium  (periplasm)
   Genes: WP_086509657.1

2. Glutamine synthetase, EC 6.3.1.2
   ATP + L-Glutamate + Ammonium => ADP + L-Glutamine + H+ + Phosphate  (cytosol)
   Genes: WP_086509872.1 or glnA [WP_086510693_1]

3. Glutaminase, EC 6.3.5.5
   L-Glutamine + H2O => L-Glutamate + Ammonium  (cytosol)
   Genes: WP_086509069.1 or WP_086509908.1 or WP_086511656.1

4. Glutamate Decarboxylase, EC 4.1.1.15
   L-Glutamate + H+ => 4-Aminobutanoate + CO2  (cytosol)
   Genes: WP_086508661.1

5. Glutamate dehydrogenase  NAD, EC 1.4.1.4
   L-Glutamate + H2O + NAD+ => 2-Oxoglutarate + H+ + NADH + Ammonium  (cytosol)
   Genes: WP_086510832.1

6. Glutamate dehydrogenase (NADP), EC 1.4.1.4
   L-Glutamate + H2O + NADP+ <=> 2-Oxoglutarate + H+ + NADPH + Ammonium  (cytosol)
   Genes: WP_086508080.1 or gdhA [WP_086510711_1]

7. Glutamate synthase (NADPH), EC 1.4.1.13
   2-Oxoglutarate + L-Glutamine + H+ + NADPH => 2 L-Glutamate + NADP+  (cytosol)
   Genes: WP_086509301.1 and WP_086509302.1